D-xylose degradation in Cryoendolithus antarcticus

Class: Carbohydrate metabolism. Proteins placed by automatic annotation (unreviewed entries).

Other members. Genes: B0A48_16340 (A0A1V8SG18), B0A48_02014 (A0A1V8TRE5)
